Pyridoxal 5'-phosphate biosynthesis in Candidatus Frankia alpina

Class: Cofactor biosynthesis. Proteins placed by automatic annotation (unreviewed entries).

Member: pyridoxal 5'-phosphate synthase (glutamine hydrolyzing) (EC 4.3.3.6). Genes: pdxS (E7Y31_00830, A0A4S5EVU5)
  aldehydo-D-ribose 5-phosphate + D-glyceraldehyde 3-phosphate + L-glutamine = pyridoxal 5'-phosphate + L-glutamate + phosphate + 3 H2O + H(+) [RHEA:31507]
Member: pyridoxal 5'-phosphate synthase (glutamine hydrolyzing) (EC 4.3.3.6); glutaminase (EC 3.5.1.2). Genes: pdxT (E7Y31_00825, A0A4V3Z831)
  aldehydo-D-ribose 5-phosphate + D-glyceraldehyde 3-phosphate + L-glutamine = pyridoxal 5'-phosphate + L-glutamate + phosphate + 3 H2O + H(+) [RHEA:31507]
  L-glutamine + H2O = L-glutamate + NH4(+) [RHEA:15889]
